A KEGG organism pathway
Organism: Marinobacter metalliresistant (Prokaryotes > Bacteria > other Gammaproteobacteria > Marinobacter)
Genes are placed on KEGG's reference pathway by orthology. The organism may not use every step.

[Reaction sequence 1]
1) Malonyl-[acyl-carrier protein] => Malonyl-[acp] methyl ester. S-Adenosyl-L-methionine + Malonyl-[acyl-carrier protein] <=> S-Adenosyl-L-homocysteine + Malonyl-[acp] methyl ester (R09543, EC 2.1.1.197). Catalysed by malonyl-CoA O-methyltransferase: bioC (NLK58_06780).
2) Malonyl-[acp] methyl ester => 3-Ketoglutaryl-[acp] methyl ester. Malonyl-[acp] methyl ester + Malonyl-[acyl-carrier protein] <=> 3-Ketoglutaryl-[acp] methyl ester + CO2 + Acyl-carrier protein (R10115, EC 2.3.1.179, 2.3.1.41). Catalysed by 3-oxoacyl-[acyl-carrier-protein] synthase I: fabB (NLK58_09755), fabB (NLK58_18040); 3-oxoacyl-[acyl-carrier-protein] synthase II: fabF (NLK58_04810).
3) 3-Ketoglutaryl-[acp] methyl ester => 3-Hydroxyglutaryl-[acp] methyl ester. 3-Ketoglutaryl-[acp] methyl ester + NADPH + H+ <=> 3-Hydroxyglutaryl-[acp] methyl ester + NADP+ (R10116, EC 1.1.1.100). Catalysed by 3-oxoacyl-[acyl-carrier protein] reductase: fabG (NLK58_04820), NLK58_05540, NLK58_05635.
4) 3-Hydroxyglutaryl-[acp] methyl ester => Enoylglutaryl-[acp] methyl ester. 3-Hydroxyglutaryl-[acp] methyl ester <=> Enoylglutaryl-[acp] methyl ester + H2O (R10117, EC 4.2.1.59). Catalysed by 3-hydroxyacyl-[acyl-carrier-protein] dehydratase: fabZ (NLK58_20135).
5) Enoylglutaryl-[acp] methyl ester => Glutaryl-[acp] methyl ester. Enoylglutaryl-[acp] methyl ester + NADPH + H+ <=> Glutaryl-[acp] methyl ester + NADP+ (R10118, EC 1.3.1.10). Catalysed by enoyl-[acyl-carrier protein] reductase I: NLK58_03035.
6) Glutaryl-[acp] methyl ester => 3-Ketopimeloyl-[acp] methyl ester. Glutaryl-[acp] methyl ester + Malonyl-[acyl-carrier protein] <=> 3-Ketopimeloyl-[acp] methyl ester + CO2 + Acyl-carrier protein (R10119, EC 2.3.1.179, 2.3.1.41). Catalysed by 3-oxoacyl-[acyl-carrier-protein] synthase I: fabB; 3-oxoacyl-[acyl-carrier-protein] synthase II: fabF.
7) 3-Ketopimeloyl-[acp] methyl ester => 3-Hydroxypimeloyl-[acp] methyl ester. 3-Ketopimeloyl-[acp] methyl ester + NADPH + H+ <=> 3-Hydroxypimeloyl-[acp] methyl ester + NADP+ (R10120, EC 1.1.1.100). Catalysed by 3-oxoacyl-[acyl-carrier protein] reductase: fabG, NLK58_05540, NLK58_05635.
8) 3-Hydroxypimeloyl-[acp] methyl ester => Enoylpimeloyl-[acp] methyl ester. 3-Hydroxypimeloyl-[acp] methyl ester <=> Enoylpimeloyl-[acp] methyl ester + H2O (R10121, EC 4.2.1.59). Catalysed by 3-hydroxyacyl-[acyl-carrier-protein] dehydratase: fabZ.
9) Enoylpimeloyl-[acp] methyl ester => Pimeloyl-[acyl-carrier protein] methyl ester. Enoylpimeloyl-[acp] methyl ester + NADPH + H+ <=> Pimeloyl-[acyl-carrier protein] methyl ester + NADP+ (R10122, EC 1.3.1.10). Catalysed by enoyl-[acyl-carrier protein] reductase I: NLK58_03035.
10) Pimeloyl-[acyl-carrier protein] methyl ester => Pimeloyl-[acyl-carrier protein]. Pimeloyl-[acyl-carrier protein] methyl ester + H2O <=> Pimeloyl-[acyl-carrier protein] + Methanol (R09725, EC 3.1.1.85). Catalysed by pimeloyl-[acyl-carrier protein] methyl ester esterase: NLK58_06785.

[Reaction sequence 2]
1) Pimeloyl-[acyl-carrier protein] => 8-Amino-7-oxononanoate. Pimeloyl-[acyl-carrier protein] + L-Alanine <=> 8-Amino-7-oxononanoate + Acyl-carrier protein + CO2 (R10124, EC 2.3.1.47). Catalysed by 8-amino-7-oxononanoate synthase: bioF (NLK58_06790).
2) New starting compound: Pimeloyl-CoA => 8-Amino-7-oxononanoate. Pimeloyl-CoA + L-Alanine <=> 8-Amino-7-oxononanoate + CoA + CO2 (R03210, EC 2.3.1.47). Catalysed by 8-amino-7-oxononanoate synthase: bioF.
3) 8-Amino-7-oxononanoate => 7,8-Diaminononanoate. S-Adenosyl-L-methionine + 8-Amino-7-oxononanoate <=> S-Adenosyl-4-methylthio-2-oxobutanoate + 7,8-Diaminononanoate (R03231, EC 2.6.1.62). Catalysed by adenosylmethionine---8-amino-7-oxononanoate aminotransferase: NLK58_08765.
4) 7,8-Diaminononanoate => Dethiobiotin. ATP + 7,8-Diaminononanoate + CO2 <=> ADP + Orthophosphate + Dethiobiotin (R03182, EC 6.3.3.3). Catalysed by dethiobiotin synthetase: bioD (NLK58_06775).
5) Dethiobiotin => Biotin. Dethiobiotin + Sulfur donor + 2 S-Adenosyl-L-methionine + 2 e- + 2 H+ <=> Biotin + 2 L-Methionine + 2 5'-Deoxyadenosine (R01078, EC 2.8.1.6). Catalysed by biotin synthase: bioB (NLK58_06795).

[Further reactions]
8-Amino-7-(carboxyamino)nonanoate => Dethiobiotin. 8-Amino-7-(carboxyamino)nonanoate + ATP <=> Dethiobiotin + ADP + Orthophosphate (R12934, EC 6.3.3.3). Catalysed by dethiobiotin synthetase: bioD.
Biotin => Biotinyl-5'-AMP. ATP + Biotin <=> Diphosphate + Biotinyl-5'-AMP (R01074, EC 6.3.4.15). Catalysed by BirA family transcriptional regulator, biotin operon repressor / biotin---[acetyl-CoA-carboxylase] ligase: NLK58_16110.
Biotinyl-5'-AMP => Holo-[carboxylase]. Biotinyl-5'-AMP + Apo-[carboxylase] <=> AMP + Holo-[carboxylase] (R05145, EC 6.3.4.15). Catalysed by BirA family transcriptional regulator, biotin operon repressor / biotin---[acetyl-CoA-carboxylase] ligase: NLK58_16110.

[Other genes on the map]
NLK58_15085

The pathway described above: Biotin metabolism - Marinobacter metalliresistant
KEGG pathway mmee00780
Class: Metabolism > Metabolism of cofactors and vitamins

[Modules complete in this genome]
Biotin biosynthesis, pimeloyl-ACP/CoA => biotin (M00123)
Pimeloyl-ACP biosynthesis, BioC-BioH pathway, malonyl-ACP => pimeloyl-ACP (M00572)
